One subsystem of EMBL GEMs Demequina lutea NBRC 106155, a genome-scale metabolic model of Demequina lutea NBRC 106155: 72 reactions and 50 genes.
The model file names no subsystems; reactions are grouped by the subsystem or pathway that their identifiers have in BiGG, VMH, KEGG or MetaCyc, so a group may be only a fragment of its pathway.

reaction | equation | compartment | EC | gene rule | PMID
Adenosine deaminase | Adenosine + H+ + H2O -> Inosine + Ammonium | cytosol | 3.5.4.4 | WP_062074094.1 or WP_083971952.1 | -
Purine-nucleoside phosphorylase (Inosine) | Inosine + Phosphate <-> Hypoxanthine + Alpha-D-Ribose 1-phosphate | cytosol | 2.4.2.15 | WP_062073986.1 or WP_062074090.1 | -
Hypoxanthine dehydrogenase | H2O + Hypoxanthine + Nicotinamide adenine dinucleotide -> H+ + Nicotinamide adenine dinucleotide - reduced + Xanthine | cytosol | 1.17.1.4 | - | -
Purine-nucleoside phosphorylase (Xanthosine) | Phosphate + Xanthosine <-> Alpha-D-Ribose 1-phosphate + Xanthine | cytosol | 2.4.2.1 | WP_062073986.1 or WP_062074090.1 | -
Purine-nucleoside phosphorylase (Adenosine) | Adenosine + Phosphate <-> Adenine + Alpha-D-Ribose 1-phosphate | cytosol | 2.4.2.1 | WP_062073986.1 or WP_062074090.1 | -
Adenine phosphoribosyltransferase | Adenine + 5-Phospho-alpha-D-ribose 1-diphosphate -> AMP + Diphosphate | cytosol | 2.4.2.8 | WP_062075731.1 | -
Purine-nucleoside phosphorylase (Deoxyadenosine) | Deoxyadenosine + Phosphate <-> 2-Deoxy-D-ribose 1-phosphate + Adenine | cytosol | 2.4.2.1 | WP_062073986.1 or WP_062074090.1 | -
Deoxyuridine phosphorylase | Deoxyuridine + Phosphate <-> 2-Deoxy-D-ribose 1-phosphate + Uracil | cytosol | 2.4.2.4 | WP_062073986.1 | -
Purine-nucleoside phosphorylase (Deoxyguanosine) | Deoxyguanosine + Phosphate <-> 2-Deoxy-D-ribose 1-phosphate + Guanine | cytosol | 2.4.2.4 | WP_062073986.1 or WP_062074090.1 | -
Purine-nucleoside phosphorylase (Deoxyinosine) | Deoxyinosine + Phosphate <-> 2-Deoxy-D-ribose 1-phosphate + Hypoxanthine | cytosol | 2.4.2.4 | WP_062073986.1 or WP_062074090.1 | -
Thymidine phosphorylase | Phosphate + Thymidine <-> 2-Deoxy-D-ribose 1-phosphate + Thymine | cytosol | 2.4.2.4 | WP_062074100.1 | -
Hypoxanthine phosphoribosyltransferase (Hypoxanthine) | Hypoxanthine + 5-Phospho-alpha-D-ribose 1-diphosphate -> IMP + Diphosphate | cytosol | 2.4.2.8 | WP_062074851.1 or WP_062076173.1 | -
Guanine phosphoribosyltransferase | Guanine + 5-Phospho-alpha-D-ribose 1-diphosphate -> GMP + Diphosphate | cytosol | 2.4.2.8 | WP_062074851.1 or WP_062075731.1 or WP_062076173.1 | -
Guanylate kinase (GMP:ATP) | ATP + GMP <-> ADP + GDP | cytosol | 2.7.4.8 | WP_062074904.1 | -
Purine-nucleoside phosphorylase (Guanosine) | Guanosine + Phosphate <-> Guanine + Alpha-D-Ribose 1-phosphate | cytosol | 2.4.2.15 | WP_062073986.1 or WP_062074090.1 | -
Uracil phosphoribosyltransferase | 5-Phospho-alpha-D-ribose 1-diphosphate + Uracil -> Diphosphate + UMP | cytosol | 2.4.2.9 | WP_062074323.1 | -
UMP kinase | ATP + UMP <-> ADP + UDP | cytosol | 2.7.4.4 | WP_062075772.1 | -
Xanthine dehydrogenase | H2O + Nicotinamide adenine dinucleotide + Xanthine -> H+ + Nicotinamide adenine dinucleotide - reduced + Urate | cytosol | 1.17.1.4 | WP_062076278.1 | -
Xanthine phosphoribosyltransferase | 5-Phospho-alpha-D-ribose 1-diphosphate + Xanthine -> Diphosphate + Xanthosine 5'-phosphate | cytosol | 2.4.2.8 | WP_062074851.1 | -
Adenylate kinase | AMP + ATP <-> 2 ADP | cytosol | 2.7.4.3 | WP_062074697.1 | -
Adentylate kinase (GTP) | AMP + GTP <-> ADP + GDP | cytosol | 2.7.4.4 | WP_062074697.1 | -
Adenylate cyclase | ATP -> CAMP + Diphosphate | cytosol | 4.6.1.1 | WP_062075687.1 | -
3',5'-cyclic-nucleotide phosphodiesterase | CAMP + H2O -> AMP + H+ | cytosol | 3.1.4.53 | WP_062075864.1 or WP_062075909.1 or WP_083971773.1 | -
ADPribose diphosphatase | ADPribose + H2O -> AMP + 2 H+ + Alpha-D-Ribose 5-phosphate | cytosol | 3.6.1.13 | WP_062075639.1 | -
Ap4A synthetase | 2 ATP + H+ -> P1,P4-Bis(5'-adenosyl) tetraphosphate + Diphosphate | cytosol | 2.7.7 | WP_083972081.1 | -
Ap4A hydrolase | P1,P4-Bis(5'-adenosyl) tetraphosphate + H2O -> 2 ADP + 2 H+ | cytosol | 3.6.1.41 | - | -
ATP amine hydrolysis (spontaneous) | ATP + H+ + H2O -> ITP + Ammonium | cytosol | 3.5.4.18 | none (spontaneous) | -
Adentylate kinase (ITP) | AMP + ITP <-> ADP + IDP | cytosol | - | WP_062074697.1 | -
Nucleoside-triphosphatase (ITP) | H2O + ITP -> H+ + IDP + Phosphate | cytosol | 3.6.1.5 | WP_062074086.1 | -
Nucleoside triphosphate pyrophosphorylase (itp) | H2O + ITP -> H+ + IMP + Diphosphate | cytosol | 3.6.1.8 | WP_062075987.1 | -
Cytosine deaminase | Cytosine + H+ + H2O -> Ammonium + Uracil | cytosol | 3.5.4.1 | WP_062074435.1 | -
Cytidine deaminase | Cytidine + H+ + H2O -> Ammonium + Uridine | cytosol | 3.5.4.5 | WP_062074101.1 | -
Deoxyadenosine deaminase | Deoxyadenosine + H+ + H2O -> Deoxyinosine + Ammonium | cytosol | 3.5.4.4 | WP_083971952.1 | -
Deoxyadenylate kinase | ATP + DAMP <-> ADP + DADP | cytosol | 2.7.4.3 | WP_062074697.1 or WP_062075638.1 | -
Nucleoside-diphosphate kinase (ATP:dADP) | ATP + DADP <-> ADP + DATP | cytosol | 2.7.4.6 | WP_062075732.1 | -
Diguanylate cyclase | 2 GTP -> 2 Diphosphate + Cyclic diguanosine monophosphate | cytosol | - | WP_062074132.1 or WP_062074486.1 or WP_062074532.1 or WP_062074541.1 or WP_062074954.1 or WP_062074961.1 or WP_062075035.1 or WP_062075535.1 or WP_062075646.1 or WP_083971488.1 or WP_083971546.1 or WP_083971739.1 | -
GTP amine hydrolysis (spontaneous) | GTP + H+ + H2O -> Ammonium + XTP | cytosol | - | none (spontaneous) | -
Nucleoside triphosphate pyrophosphorylase (xtp) | H2O + XTP -> H+ + Diphosphate + Xanthosine 5'-phosphate | cytosol | 3.6.1.66 | WP_062075987.1 | -
Guanylate cyclase | GTP -> 3',5'-Cyclic GMP + Diphosphate | cytosol | 4.6.1.2 | WP_062075687.1 | -
3',5'-cyclic-nucleotide phosphodiesterase | 3',5'-Cyclic GMP + H2O -> GMP + H+ | cytosol | 3.1.4.35 | WP_062075909.1 or WP_083971773.1 | -
Linear diguanylate phosphodiesterase | H2O + 5-Phosphoguanylyl(3->5)guanosine -> 2 GMP + H+ | cytosol | - | - | -
Nucleoside-diphosphate kinase (ATP:GDP) | ATP + GDP <-> ADP + GTP | cytosol | 2.7.4.6 | WP_062075732.1 | -
Nucleoside-diphosphate kinase (ATP:UDP) | ATP + UDP <-> ADP + UTP | cytosol | 2.7.4.6 | WP_062075732.1 | -
Ribonucleoside triphosphate reductase  UTP | Reduced thioredoxin + UTP -> DUTP + H2O + Oxidized thioredoxin | cytosol | 1.17.4.2 | WP_083971479.1 | -
DUTP diphosphatase | DUTP + H2O -> DUMP + H+ + Diphosphate | cytosol | 3.6.1.23 | WP_062075066.1 | -
Thymidylate synthase | DUMP + 5,10-Methylenetetrahydrofolate -> 7,8-Dihydrofolate + DTMP | cytosol | 2.1.1.45 | WP_062075801.1 or WP_062076008.1 | -
DTMP kinase | ATP + DTMP <-> ADP + DTDP | cytosol | 2.7.4.9 | WP_062074721.1 | -
Nucleoside-diphosphate kinase (ATP:dTDP) | ATP + DTDP <-> ADP + DTTP | cytosol | 2.7.4.6 | WP_062075732.1 | -
Uridylate kinase (dUMP) | ATP + DUMP <-> ADP + DUDP | cytosol | 2.7.4.9 | WP_062074721.1 | -
Nucleoside-diphosphate kinase (ATP:dUDP) | ATP + DUDP <-> ADP + DUTP | cytosol | 2.7.4.6 | WP_062075732.1 | -
Nicotinate-nucleotide adenylyltransferase | ATP + H+ + Nicotinate D-ribonucleotide <-> Deamino-NAD+ + Diphosphate | cytosol | 2.7.7.18 | WP_083971977.1 | -
Nucleoside-triphosphatase (GTP) | GTP + H2O -> GDP + H+ + Phosphate | cytosol | 3.6.5.6 | WP_062074086.1 | -
Nucleoside triphosphate pyrophosphorylase (gtp) | GTP + H2O -> GMP + H+ + Diphosphate | cytosol | 3.6.1.8 | WP_062075639.1 | -
Nucleoside triphosphate tripolyhydrolase | GTP + H2O -> Guanosine + Inorganic triphosphate | cytosol | - | WP_062075336.1 | -
Ribonucleoside-diphosphate reductase (ADP) | ADP + Reduced thioredoxin -> DADP + H2O + Oxidized thioredoxin | cytosol | 1.17.4.1 | WP_062075290.1 or WP_062076059.1 or (WP_062074308.1 and WP_062074431.1) | -
Ribonucleoside-diphosphate reductase (GDP) | GDP + Reduced thioredoxin -> DGDP + H2O + Oxidized thioredoxin | cytosol | 1.17.4.1 | WP_062075290.1 or WP_062076059.1 or (WP_062074308.1 and WP_062074431.1) | -
Deoxyguanylate kinase (dGMP:ATP) | ATP + DGMP <-> ADP + DGDP | cytosol | 2.7.4.8 | WP_062074904.1 | -
Nucleoside-diphosphate kinase (ATP:dGDP) | ATP + DGDP <-> ADP + DGTP | cytosol | 2.7.4.6 | WP_062075732.1 | -
Nucleoside triphosphate pyrophosphorylase (dgtp) | DGTP + H2O -> DGMP + H+ + Diphosphate | cytosol | 3.6.1.19 | WP_062075639.1 | -
Nucleoside triphosphate tripolyhydrolase | DGTP + H2O -> Deoxyguanosine + Inorganic triphosphate | cytosol | 3.1.5.1 | WP_062075336.1 | -
Ribonucleoside-diphosphate reductase (UDP) | Reduced thioredoxin + UDP -> DUDP + H2O + Oxidized thioredoxin | cytosol | 1.17.4.1 | WP_062075290.1 or WP_062076059.1 or (WP_062074308.1 and WP_062074431.1) | -
Ribonucleoside triphosphate reductase  ATP | ATP + Reduced thioredoxin -> DATP + H2O + Oxidized thioredoxin | cytosol | 1.17.4.2 | WP_083971479.1 | -
Ribonucleoside triphosphate reductase  GTP | GTP + Reduced thioredoxin -> DGTP + H2O + Oxidized thioredoxin | cytosol | 1.17.4.2 | WP_083971479.1 | -
Thymidine kinase (ATP:thymidine) | ATP + Thymidine -> ADP + DTMP + H+ | cytosol | 2.7.1.21 | - | -
DCTP deaminase | DCTP + H+ + H2O -> DUTP + Ammonium | cytosol | 3.5.4.13 | WP_062074261.1 | -
Nucleoside-diphosphate kinase (ATP:CDP) | ATP + CDP <-> ADP + CTP | cytosol | 2.7.4.6 | WP_062075732.1 | -
Nucleoside-triphosphatase (CTP) | CTP + H2O -> CDP + H+ + Phosphate | cytosol | 3.6.1.5 | WP_062074086.1 | -
Ribonucleoside-diphosphate reductase (CDP) | CDP + Reduced thioredoxin -> DCDP + H2O + Oxidized thioredoxin | cytosol | 1.17.4.1 | WP_062075290.1 or WP_062076059.1 or (WP_062074308.1 and WP_062074431.1) | -
Nucleoside-diphosphate kinase (ATP:dCDP) | ATP + DCDP <-> ADP + DCTP | cytosol | 2.7.4.6 | WP_062075732.1 | -
Nucleoside triphosphate pyrophosphorylase (dctp) | DCTP + H2O -> DCMP + H+ + Diphosphate | cytosol | 3.6.1.65 | WP_062075442.1 | -
Nucleoside triphosphate pyrophosphorylase (ctp) | CTP + H2O -> CMP + H+ + Diphosphate | cytosol | 3.6.1.8 | WP_062075442.1 | -
Ribonucleoside triphosphate reductase  CTP | CTP + Reduced thioredoxin -> DCTP + H2O + Oxidized thioredoxin | cytosol | 1.17.4.2 | WP_083971479.1 | -

Genes: WP_062074094.1, WP_083971952.1, WP_062074697.1, WP_062075687.1, WP_062075639.1, WP_062075731.1, WP_083972081.1, WP_062074435.1, WP_062074101.1, WP_062075638.1, WP_062074261.1, WP_062074904.1, WP_062074132.1, WP_062074486.1, WP_062074532.1, WP_062074541.1, WP_062074954.1, WP_062074961.1, WP_062075035.1, WP_062075535.1, WP_062075646.1, WP_083971488.1, WP_083971546.1, WP_083971739.1, WP_062074721.1, WP_062073986.1, WP_062075066.1, WP_062074851.1, WP_062076173.1, WP_062075732.1, WP_083971977.1, WP_062074086.1, WP_062075987.1, WP_062075442.1, WP_062075336.1, WP_062075864.1, WP_062075909.1, WP_083971773.1, WP_062074090.1, WP_062075290.1, WP_062076059.1, WP_062074308.1, WP_062074431.1, WP_083971479.1, WP_062074100.1, WP_062075801.1, WP_062076008.1, WP_062075772.1, WP_062074323.1, WP_062076278.1

Subsystem: Nucleotide Salvage Pathway